Organism: Trichodelitschia bisporula. Proteins placed by automatic annotation (unreviewed entries).

Other members. Genes: EJ06DRAFT_533510 (A0A6G1HLP0), EJ06DRAFT_514944 (A0A6G1HNM0), EJ06DRAFT_557666 (A0A6G1HT41), EJ06DRAFT_512225 (A0A6G1HTA8), EJ06DRAFT_361553 (A0A6G1I0T7), EJ06DRAFT_490957 (A0A6G1I2Y4), EJ06DRAFT_490803 (A0A6G1I339), EJ06DRAFT_310524 (A0A6G1I450), EJ06DRAFT_506445 (A0A6G1I4E5), EJ06DRAFT_553816 (A0A6G1I5J3), EJ06DRAFT_526429 (A0A6G1I836), EJ06DRAFT_217892 (A0A6G1I8Z6), EJ06DRAFT_519055 (A0A6G1I9A2), EJ06DRAFT_552396 (A0A6G1I9S1)

Pathway: protein ubiquitination (protein modification) in Trichodelitschia bisporula.
